TCA cycle in Sneathia vaginalis SN35

Genome GCF_000973085.1 (Fusobacteriota); 1 of 16 orthologous groups present.

- Mdh, Malate dehydrogenase (COG0039; EC 1.1.1.37): VC03_RS02410 (WP_237223975.1, 311 aa)
  (S)-malate + NAD(+) = oxaloacetate + NADH + H(+)
Not found in this genome: GltA (COG0372), AcnA (COG1048), AcnB (COG1049), Icd (COG0538), IcdM (COG2838), LeuB (COG0473), SucA (COG0567), SucD (COG0074), SucC (COG0045), SdhA (COG1053), SdhB/FrdB (COG0479), TtdA (COG1951), FumA (COG1838), FumC (COG0114), AllD (COG2055)
